Organism: Lotus japonicus
Source: MapMan bin assignment (MapMan store resource 543)

Genes assigned to this bin (1):
- lotjagi3g1v0135700

MapMan bin: Protein biosynthesis > ribosome biogenesis > rRNA biosynthesis > post-transcriptional rRNA modification > methylation > C/D small nucleolar ribonucleoprotein (snoRNP) rRNA methylation complex > auxiliary assembly component NUFIP
Identifier: 17.1.1.2.1.5.5
Parent bin: Protein biosynthesis > ribosome biogenesis > rRNA biosynthesis > post-transcriptional rRNA modification > methylation > C/D small nucleolar ribonucleoprotein (snoRNP) rRNA methylation complex
